Pathway: Lysine degradation - Sphingorhabdus sp. YGSMI21
KEGG pathway sphy00310
Organism: Sphingorhabdus sp. YGSMI21 (Prokaryotes > Bacteria > Alphaproteobacteria > Sphingorhabdus)
Genes are placed on KEGG's reference pathway by orthology. The organism may not use every step.
Class: Metabolism > Amino acid metabolism

[Reactions]
5-Oxopentanoate <=> Glutarate. 5-Oxopentanoate + NAD+ + H2O <=> Glutarate + NADH + H+ (R02401, EC 1.2.1.20). Catalysed by succinate-semialdehyde dehydrogenase / glutarate-semialdehyde dehydrogenase: CHN51_09850, CHN51_15980.
Glutarate => Glutaryl-CoA. Glutarate + Succinyl-CoA <=> Glutaryl-CoA + Succinate (R13035, EC 2.8.3.-). Catalysed by glutaryl-CoA transferase: CHN51_06815.
Crotonoyl-CoA => (S)-3-Hydroxybutanoyl-CoA. (S)-3-Hydroxybutanoyl-CoA <=> Crotonoyl-CoA + H2O (R03026, EC 4.2.1.17). Catalysed by enoyl-CoA hydratase: CHN51_12160; 3-hydroxyacyl-CoA dehydrogenase / enoyl-CoA hydratase / 3-hydroxybutyryl-CoA epimerase: CHN51_05370.
(S)-3-Hydroxybutanoyl-CoA <=> Acetoacetyl-CoA. (S)-3-Hydroxybutanoyl-CoA + NAD+ <=> Acetoacetyl-CoA + NADH + H+ (R01975, EC 1.1.1.35). Catalysed by 3-hydroxyacyl-CoA dehydrogenase / enoyl-CoA hydratase / 3-hydroxybutyryl-CoA epimerase: CHN51_05370.
Acetoacetyl-CoA => Acetyl-CoA. 2 Acetyl-CoA <=> CoA + Acetoacetyl-CoA (R00238, EC 2.3.1.9). Catalysed by acetyl-CoA C-acetyltransferase: CHN51_05375, CHN51_07940, CHN51_14395.
[Dihydrolipoyllysine-residue succinyltransferase] S-glutaryldihydrolipoyllysine => Glutaryl-CoA. Glutaryl-CoA + Enzyme N6-(dihydrolipoyl)lysine <=> CoA + [Dihydrolipoyllysine-residue succinyltransferase] S-glutaryldihydrolipoyllysine (R02571, EC 2.3.1.61). Catalysed by 2-oxoglutarate dehydrogenase E2 component (dihydrolipoamide succinyltransferase): CHN51_04625.
Enzyme N6-(dihydrolipoyl)lysine => Enzyme N6-(lipoyl)lysine. Enzyme N6-(dihydrolipoyl)lysine + NAD+ <=> Enzyme N6-(lipoyl)lysine + NADH + H+ (R07618, EC 1.8.1.4). Catalysed by dihydrolipoyl dehydrogenase: lpdA (CHN51_04620), lpdA (CHN51_15220), CHN51_15975.
D-Lysine <=> 6-Amino-2-oxohexanoate. D-Lysine + 2-Oxo acid <=> 6-Amino-2-oxohexanoate + D-Amino acid (R02851, EC 2.6.1.21). Catalysed by D-alanine transaminase: CHN51_18235.
4-Trimethylammoniobutanal => 4-Trimethylammoniobutanoate. 4-Trimethylammoniobutanal + NAD+ + H2O <=> 4-Trimethylammoniobutanoate + NADH + H+ (R03283, EC 1.2.1.3). Catalysed by aldehyde dehydrogenase (NAD+): CHN51_00380, CHN51_03110.
